# 6 > 1 > 1 > 10

Organism: Solanum tuberosum
Source: MapMan bin assignment (Mercator4 v7, UniTato)

Genes assigned to this bin (2):
- Soltu.DM.02G025380
- Soltu.DM.10G027090

Identifier: 6.1.1.10
Parent bin: Nucleotide metabolism > purines > ribonucleotide (RN) anabolism
